Organism: Helcococcus kunzii ATCC 51366. Proteins placed by automatic annotation (unreviewed entries).

Other members. Genes: HMPREF9709_01065 (H3NP04), HMPREF9709_01067 (H3NP06)

Pathway: isopentenyl diphosphate biosynthesis via mevalonate pathway (isoprenoid biosynthesis) in Helcococcus kunzii ATCC 51366.
